One subsystem of Gut microbiome atlas model msp_0707, a genome-scale metabolic model of unclassified Clostridiales Family XIII. Incertae Sedis (metagenomic species pangenome msp_0707): 15 reactions.
The model file names no subsystems; reactions are grouped by the subsystem or pathway that their identifiers have in BiGG, VMH, KEGG or MetaCyc, so a group may be only a fragment of its pathway.

- L-Serine + indol => H2O + L-Tryptophan in the cytosol. L-Serine hydro-lyase (adding indoleglycerol-phosphate) (EC 4.2.1.20), no gene assigned.
- H+ + Pretyrosine => H2O + CO2 + L-Phenylalanine in the cytosol. L-Arogenate hydro-lyase (decarboxylating) (EC 4.2.1.51, 4.2.1.91), no gene assigned.
- Oxaloacetate + Pretyrosine <=> L-Aspartate + Prephenate in the cytosol. L-Aspartate:2-oxoglutarate aminotransferase (EC 2.6.1.57, 2.6.1.78), no gene assigned.
- H+ + Prephenate => H2O + CO2 + Phenylpyruvate in the cytosol. Prephenate hydro-lyase (decarboxylating) (EC 4.2.1.51, 4.2.1.91), no gene assigned.
- NAD + Prephenate => NADH + CO2 + p-hydroxyphenylpyruvate in the cytosol. Prephenate:NAD+ oxidoreductase(decarboxylating) (EC 1.3.1.12, 1.3.1.43, 1.3.1.52), no gene assigned.
- H2O + Phosphoenolpyruvate + D-Erythrose4-phosphate => Phosphate + H+ + DAHP in the cytosol. Phosphoenolpyruvate:D-erythrose-4-phosphate (EC 2.5.1.54, 4.1.2.15), no gene assigned.
- DAHP => Phosphate + H+ + 5-Dehydroquinate in the cytosol. 2-Dehydro-3-deoxy-D-arabino-heptonate 7-phosphate phosphate-lyase (EC 4.2.3.4, 4.6.1.3), no gene assigned.
- 5-Dehydroquinate => H2O + 3-Dehydroshikimate in the cytosol. 3-Dehydroquinate hydro-lyase (EC 4.2.1.10), no gene assigned.
- Glyceraldehyde3-phosphate + indol => Indoleglycerol phosphate in the cytosol. (1S,2R)-1-C-(indol-3-yl)glycerol 3-phosphate (EC 4.1.2.8, 4.2.1.20), no gene assigned.
- ATP + Shikimate => ADP + 3-phosphoshikimate in the cytosol. ATP:shikimate 3-phosphotransferase (EC 2.7.1.71), no gene assigned.
- Phosphoenolpyruvate + 3-phosphoshikimate <=> Phosphate + H+ + 5-O--1-Carboxyvinyl-3-phosphoshikimate in the cytosol. Phosphoenolpyruvate:3-phosphoshikimate (EC 2.5.1.19), no gene assigned.
- 5-O--1-Carboxyvinyl-3-phosphoshikimate => Phosphate + H+ + Chorismate in the cytosol. 5-O-(1-Carboxyvinyl)-3-phosphoshikimate phosphate-lyase (EC 4.2.3.5), no gene assigned.
- NH3 + Chorismate => H2O + Pyruvate + H+ + Anthranilate in the cytosol. Chorismate pyruvate-lyase (amino-accepting) (EC 4.1.3.27), no gene assigned.
- L-Glutamine + Chorismate => Pyruvate + L-Glutamate + H+ + Anthranilate in the cytosol. Chorismate pyruvate-lyase (amino-accepting) (EC 4.1.3.27), no gene assigned.
- Chorismate => Prephenate in the cytosol. Chorismate pyruvatemutase (EC 5.4.99.5), no gene assigned.

Subsystem: Phenylalanine, tyrosine and tryptophan biosynthesis